Glyoxylate cycle in Aspergillus sclerotialis

Class: Carbohydrate metabolism. Proteins placed by automatic annotation (unreviewed entries).

Sub-pathway: (S)-malate from isocitrate
Step 2 of 2: malate synthase (EC 2.3.3.9). Genes: PHISCL_01301 (A0A3A2ZT43)
  glyoxylate + acetyl-CoA + H2O = (S)-malate + CoA + H(+) [RHEA:18181]
